even iso-branched-chain fatty acid biosynthesis in Candidatus Merdicola faecigallinarum
Subsystem of Merdicola_faecigallinarum_corn_gapFilled_adapted (ParkinsonLab/Chicken_microbiome), a genome-scale metabolic model of Candidatus Merdicola faecigallinarum. It holds 53 reactions and 7 genes.

reaction | equation | compartment | EC | gene rule | PMID
Dodecanoyl-[acyl-carrier protein]:malonyl-CoA C-acyltransferase(decarboxylating, oxoacyl- and enoyl-reducing) | H+ + NADH + (2E)-Dodecenoyl-[acp] => NAD + Dodecanoyl-ACP | cytosol | 1.3.1.9 | k141_206_7542_5905 or k141_244_18416_17664 or k141_244_8939_8175 | -
dodecanoyl-[acyl-carrier-protein]:malonyl-[acyl-carrier-protein] C-acyltransferase (decarboxylating) | H+ + Dodecanoyl-ACP + Malonyl-acyl-carrierprotein- => CO2 + 3-oxotetradecanoyl-acp + ACP | cytosol | 2.3.1.179, 2.3.1.41 | k141_206_7542_5905 or k141_244_18416_17664 or k141_244_17632_16409 or k141_244_20304_19378 | -
Dodecanoyl-[acyl-carrier-protein] hydrolase | H2O + Dodecanoyl-ACP => H+ + ACP + ddca | cytosol | 3.1.2.21 | k141_238_10986_13187 | -
(3R)-3-Hydroxybutanoyl-[acyl-carrier-protein] hydro-lyase | (R)-3-Hydroxybutanoyl-[acyl-carrier protein] => H2O + But-2-enoyl-[acyl-carrier protein] | cytosol | 4.2.1.59, 4.2.1.58, 4.2.1.60, 4.2.1.61 | - | -
Butyryl-[acyl-carrier protein]:malonyl-CoA C-acyltransferase(decarboxylating, oxoacyl- and enoyl-reducing) | H+ + NADH + But-2-enoyl-[acyl-carrier protein] => NAD + Butyryl-ACP | cytosol | 1.3.1.9 | k141_206_7542_5905 or k141_244_18416_17664 or k141_244_8939_8175 | -
butyryl-[acyl-carrier protein]:malonyl-[acyl-carrier-protein] C-acyltransferase (decarboxylating) | H+ + Butyryl-ACP + Malonyl-acyl-carrierprotein- => CO2 + 3-Oxohexanoyl-[acp] + ACP | cytosol | 2.3.1.179, 2.3.1.41 | k141_206_7542_5905 or k141_244_18416_17664 or k141_244_17632_16409 or k141_244_20304_19378 | -
Butyryl-[acyl-carrier protein]:malonyl-CoA C-acyltransferase(decarboxylating, oxoacyl- and enoyl-reducing and thioester-hydrolysing) | H+ + NADPH + But-2-enoyl-[acyl-carrier protein] => NADP + Butyryl-ACP | cytosol | 1.3.1.39, 1.3.1.10 | k141_244_8936_8187 | -
3-hydroxyacyl-[acyl-carrier-protein] dehydratase (n-C4:0) | (R)-3-Hydroxyacyl-[acyl-carrier protein] <=> H2O + But-2-enoyl-[acyl-carrier protein] | cytosol | 4.2.1.59, 4.2.1.58, 4.2.1.60, 4.2.1.61 | - | -
(3R)-3-Hydroxybutanoyl-[acyl-carrier-protein] hydro-lyase | D-3-Hydroxyhexanoyl-[acp] <=> H2O + (2E)-Hexenoyl-[acp] | cytosol | 2.3.1.85, 2.3.1.86 | k141_206_7542_5905 or k141_244_18416_17664 | -
Hexanoyl-[acyl-carrier protein]:malonyl-CoA C-acyltransferase(decarboxylating, oxoacyl- and enoyl-reducing) | H+ + NADH + (2E)-Hexenoyl-[acp] => NAD + Hexanoyl-ACP | cytosol | 1.3.1.9 | k141_206_7542_5905 or k141_244_18416_17664 or k141_244_8939_8175 | -
hexanoyl-[acyl-carrier protein]:malonyl-[acyl-carrier-protein] C-acyltransferase (decarboxylating) | H+ + Hexanoyl-ACP + Malonyl-acyl-carrierprotein- => CO2 + 3-oxooctanoyl-acp + ACP | cytosol | 2.3.1.179, 2.3.1.41 | k141_206_7542_5905 or k141_244_18416_17664 or k141_244_17632_16409 or k141_244_20304_19378 | -
Hexanoyl-[acyl-carrier protein]:oxoacyl- and enoyl-reducing and thioester-hydrolysing) | H+ + NADPH + (2E)-Hexenoyl-[acp] => NADP + Hexanoyl-ACP | cytosol | 1.3.1.39, 1.3.1.10 | k141_206_7542_5905 or k141_244_18416_17664 or k141_244_8936_8187 | -
(3R)-3-Hydroxypalmitoyl-[acyl-carrier-protein] hydro-lyase | R-3-hydroxypalmitoyl-acyl-carrierprotein- <=> H2O + (2E)-Hexadecenoyl-[acp] | cytosol | 2.3.1.85, 2.3.1.86 | k141_206_7542_5905 or k141_244_18416_17664 | -
Hexadecanoyl-[acyl-carrier protein]:malonyl-CoA C-acyltransferase(decarboxylating, oxoacyl- and enoyl-reducing) | H+ + NADH + (2E)-Hexadecenoyl-[acp] => NAD + hexadecanoyl-acp | cytosol | 1.3.1.9 | k141_206_7542_5905 or k141_244_18416_17664 or k141_244_8939_8175 | -
Hexadecanoyl-[acyl-carrier protein:malonyl-CoA C-acyltransferase(decarboxylating, oxoacyl- and enoyl-reducing and thioester-hydrolysing) | H+ + NADPH + (2E)-Hexadecenoyl-[acp] => NADP + hexadecanoyl-acp | cytosol | 1.3.1.39, 1.3.1.10 | k141_206_7542_5905 or k141_244_18416_17664 or k141_244_8936_8187 | -
trans hexadecenoyl-[acp] reductase | H+ + NADH + (2E)-Hexadecenoyl-[acp] => NAD + Palmitoyl-ACP | cytosol | 1.3.1.9 | k141_244_8939_8175 | -
trans hexadecenoyl-[acp] reductase (NADPH, B-specific) | H+ + NADPH + (2E)-Hexadecenoyl-[acp] <=> NADP + Palmitoyl-ACP | cytosol | 1.3.1.39, 1.3.1.10 | k141_244_8936_8187 | -
(3R)-3-Hydroxybutanoyl-[acyl-carrier-protein] hydro-lyase | (R)-3-Hydroxydecanoyl-[acyl-carrier protein] <=> H2O + (2E)-Decenoyl-[acp] | cytosol | 2.3.1.85, 2.3.1.86 | k141_206_7542_5905 or k141_244_18416_17664 | -
Decanoyl-[acyl-carrier protein]:malonyl-CoA C-acyltransferase(decarboxylating, oxoacyl- and enoyl-reducing) | H+ + NADH + (2E)-Decenoyl-[acp] => NAD + Decanoyl-ACP | cytosol | 1.3.1.9 | k141_206_7542_5905 or k141_244_18416_17664 or k141_244_8939_8175 | -
Decanoyl-[acyl-carrier protein]:malonyl-[acyl-carrier-protein] C-acyltransferase (decarboxylating) | H+ + Decanoyl-ACP + Malonyl-acyl-carrierprotein- => CO2 + 3-oxododecanoyl-acp + ACP | cytosol | 2.3.1.179, 2.3.1.41 | k141_206_7542_5905 or k141_244_18416_17664 or k141_244_17632_16409 or k141_244_20304_19378 | -
fatty-acyl-ACP hydrolase | H2O + Decanoyl-ACP => H+ + ACP + Decanoate | cytosol | 3.1.2.14 | - | -
Decanoyl-[acyl-carrier protein]:malonyl-CoA C-acyltransferase(decarboxylating, oxoacyl- and enoyl-reducing and thioester-hydrolysing) | H+ + NADPH + (2E)-Decenoyl-[acp] => NADP + Decanoyl-ACP | cytosol | 1.3.1.39, 1.3.1.10 | k141_206_7542_5905 or k141_244_18416_17664 or k141_244_8936_8187 | -
(3R)-3-Hydroxybutanoyl-[acyl-carrier-protein] hydro-lyase | (R)-3-Hydroxyoctanoyl-[acyl-carrier protein] => H2O + (2E)-Octenoyl-[acp] | cytosol | 2.3.1.85, 2.3.1.86 | k141_206_7542_5905 or k141_244_18416_17664 | -
Octanoyl-[acyl-carrier protein]:malonyl-CoA C-acyltransferase(decarboxylating, oxoacyl- and enoyl-reducing) | H+ + NADH + (2E)-Octenoyl-[acp] => NAD + Octanoyl-ACP | cytosol | 1.3.1.9 | k141_206_7542_5905 or k141_244_18416_17664 or k141_244_8939_8175 | -
Octanoyl-[acyl-carrier protein]:malonyl-[acyl-carrier-protein] C-acyltransferase (decarboxylating) | H+ + Octanoyl-ACP + Malonyl-acyl-carrierprotein- => CO2 + 3-oxodecanoyl-acp + ACP | cytosol | 2.3.1.179, 2.3.1.41 | k141_206_7542_5905 or k141_244_18416_17664 or k141_244_17632_16409 or k141_244_20304_19378 | -
fatty-acyl-ACP hydrolase | H2O + Octanoyl-ACP => H+ + ACP + octanoate | cytosol | 3.1.2.14 | - | -
Octanoyl-[acyl-carrier protein]:malonyl-CoA C-acyltransferase(decarboxylating, oxoacyl- and enoyl-reducing and thioester-hydrolysing) | H+ + NADPH + (2E)-Octenoyl-[acp] => NADP + Octanoyl-ACP | cytosol | 1.3.1.39, 1.3.1.10 | k141_206_7542_5905 or k141_244_18416_17664 or k141_244_8936_8187 | -
(3R)-3-Hydroxypalmitoyl-[acyl-carrier-protein] hydro-lyase | HMA <=> H2O + (2E)-Tetradecenoyl-[acp] | cytosol | 2.3.1.85, 2.3.1.86 | k141_206_7542_5905 or k141_244_18416_17664 | -
Tetradecanoyl-[acyl-carrier protein]:malonyl-CoA C-acyltransferase(decarboxylating, oxoacyl- and enoyl-reducing) | H+ + NADH + (2E)-Tetradecenoyl-[acp] => NAD + Myristoyl-ACP | cytosol | 1.3.1.9 | k141_206_7542_5905 or k141_244_18416_17664 or k141_244_8939_8175 | -
Tetradecanoyl-[acyl-carrier protein]:malonyl-[acyl-carrier-protein] C-acyltransferase (decarboxylating) | H+ + Myristoyl-ACP + Malonyl-acyl-carrierprotein- => CO2 + 3-oxohexadecanoyl-acp + ACP | cytosol | 2.3.1.179, 2.3.1.41 | k141_206_7542_5905 or k141_244_18416_17664 or k141_244_17632_16409 or k141_244_20304_19378 | -
fatty-acyl-ACP hydrolase | H2O + Myristoyl-ACP => H+ + ACP + Myristic acid | cytosol | 3.1.2.14 | - | -
Tetradecanoyl-[acyl-carrier protein]:malonyl-CoA C-acyltransferase(decarboxylating, oxoacyl- and enoyl-reducing and thioester-hydrolysing) | H+ + NADPH + (2E)-Tetradecenoyl-[acp] => NADP + Myristoyl-ACP | cytosol | 1.3.1.39, 1.3.1.10 | k141_206_7542_5905 or k141_244_18416_17664 or k141_244_8936_8187 | -
Acyl-[acyl-carrier-protein]:malonyl-[acyl-carrier-protein] C-acyltransferase (decarboxylating) | H+ + Malonyl-acyl-carrierprotein- + Acetyl-ACP => CO2 + Acetoacetyl-ACP + ACP | cytosol | 2.3.1.179, 2.3.1.41 | k141_206_7542_5905 or k141_244_18416_17664 or k141_244_17632_16409 or k141_244_20304_19378 | -
Dodecanoyl-[acyl-carrier protein]: malonyl-CoA C-acyltransferase(decarboxylating, oxoacyl- and enoyl-reducing and thioester-hydrolysing) | H+ + NADPH + (2E)-Dodecenoyl-[acp] => NADP + Dodecanoyl-ACP | cytosol | 1.3.1.39, 1.3.1.10 | k141_206_7542_5905 or k141_244_18416_17664 or k141_244_8936_8187 | -
acyl-[acyl-carrier-protein]:NAD+ oxidoreductase | H+ + NADH + trans-2,3-Dehydroacyl-[acyl-carrier protein] => NAD + Acyl-[acyl-carrier protein] | cytosol | 1.3.1.9 | k141_244_8939_8175 | -
Acyl-[acyl-carrier protein]:NADP+ oxidoreductase (A-specific) | H+ + NADPH + trans-2,3-Dehydroacyl-[acyl-carrier protein] => NADP + Acyl-[acyl-carrier protein] | cytosol | 1.3.1.39, 1.3.1.10 | k141_244_8936_8187 | -
(3R)-3-Hydroxypalmitoyl-[acyl-carrier protein] hydro-lyase | R-3-hydroxypalmitoyl-acyl-carrierprotein- <=> H2O + 2-Hexadecenoyl-[acyl-carrier protein] | cytosol | 4.2.1.59, 4.2.1.58, 4.2.1.60, 4.2.1.61 | - | -
rxn07579 | H+ + NADH + (2E)-Octadecenoyl-[acp] => NAD + Stearoyl-[acyl-carrier protein] | cytosol | 1.3.1.9 | k141_244_8939_8175 | -
RXN-9548 | H2O + Stearoyl-[acyl-carrier protein] => H+ + ACP + ocdca | cytosol | 3.1.2.14 | - | -
3-hydroxyacyl-[acyl-carrier-protein] dehydratase (n-C12:1) | (R)-3-hydroxy-cis-dodec-5-enoyl-[acyl-carrier protein] => H2O + trans-3-cis-5-dodecenoyl-[acyl-carrier protein] | cytosol | 4.2.1.59, 4.2.1.58, 4.2.1.60, 4.2.1.61 | - | -
enoyl-[acyl-carrier-protein] reductase (NADH) (n-C12:1) | H+ + NADH + trans-3-cis-5-dodecenoyl-[acyl-carrier protein] <=> NAD + cis-dodec-5-enoyl-[acyl-carrier protein] | cytosol | 1.3.1.9 | k141_244_8939_8175 | -
enoyl-[acyl-carrier-protein] reductase (NADPH) (n-C12:1) | H+ + NADPH + trans-3-cis-5-dodecenoyl-[acyl-carrier protein] <=> NADP + cis-dodec-5-enoyl-[acyl-carrier protein] | cytosol | 1.3.1.39, 1.3.1.10 | k141_244_8936_8187 | -
3-hydroxyacyl-[acyl-carrier-protein] dehydratase (n-C14:1) | (R)-3-hydroxy-cis-myristol-7-eoyl-[acyl-carrier protein] => H2O + trans-3-cis-7-myristoleoyl-[acyl-carrier protein] | cytosol | 4.2.1.59, 4.2.1.58, 4.2.1.60, 4.2.1.61 | - | -
enoyl-[acyl-carrier-protein] reductase (NADH) (n-C14:1) | H+ + NADH + trans-3-cis-7-myristoleoyl-[acyl-carrier protein] <=> NAD + Tetradecenoyl-ACP | cytosol | 1.3.1.9 | k141_244_8939_8175 | -
enoyl-[acyl-carrier-protein] reductase (NADPH) (n-C14:1) | H+ + NADPH + trans-3-cis-7-myristoleoyl-[acyl-carrier protein] <=> NADP + Tetradecenoyl-ACP | cytosol | 1.3.1.39, 1.3.1.10 | k141_244_8936_8187 | -
3-hydroxyacyl-[acyl-carrier-protein] dehydratase (n-C16:1) | (R)-3-hydroxy-cis-palm-9-eoyl-[acyl-carrier protein] => H2O + trans-3-cis-9-palmitoleoyl-[acyl-carrier protein] | cytosol | 4.2.1.59, 4.2.1.58, 4.2.1.60, 4.2.1.61 | - | -
enoyl-[acyl-carrier-protein] reductase (NADH) (n-C16:1) | H+ + NADH + trans-3-cis-9-palmitoleoyl-[acyl-carrier protein] <=> NAD + Hexadecenoyl-ACP | cytosol | 1.3.1.9 | k141_244_8939_8175 | -
enoyl-[acyl-carrier-protein] reductase (NADPH) (n-C16:1) | H+ + NADPH + trans-3-cis-9-palmitoleoyl-[acyl-carrier protein] <=> NADP + Hexadecenoyl-ACP | cytosol | 1.3.1.39, 1.3.1.10 | k141_244_8936_8187 | -
3-hydroxyacyl-[acyl-carrier-protein] dehydratase (n-C18:0) | R-3-Hydroxyoctadecanoyl-acyl-carrierprotein- => H2O + trans-octadec-2-enoyl-[acyl-carrier protein] | cytosol | 4.2.1.59, 4.2.1.58, 4.2.1.60, 4.2.1.61 | - | -
3-hydroxyacyl-[acyl-carrier-protein] dehydratase (n-C18:1) | (R)-3-hydroxy-cis-vacc-11-enoyl-[acyl-carrier protein] => H2O + trans-3-cis-11-vacceoyl-[acyl-carrier protein] | cytosol | 4.2.1.59, 4.2.1.58, 4.2.1.60, 4.2.1.61 | - | -
enoyl-[acyl-carrier-protein] reductase (NADH) (n-C18:1) | H+ + NADH + trans-3-cis-11-vacceoyl-[acyl-carrier protein] <=> NAD + Octadecenoyl-ACP | cytosol | 1.3.1.9 | k141_244_8939_8175 | -
enoyl-[acyl-carrier-protein] reductase (NADPH) (n-C18:1) | H+ + NADPH + trans-3-cis-11-vacceoyl-[acyl-carrier protein] <=> NADP + Octadecenoyl-ACP | cytosol | 1.3.1.39, 1.3.1.10 | k141_244_8936_8187 | -
fatty-acyl-ACP hydrolase | H2O + Octadecanoyl-ACP => H+ + ACP + ocdca | cytosol | 3.1.2.14 | - | -